A KEGG organism pathway
Organism: Stenotrophomonas geniculata (Prokaryotes > Bacteria > other Gammaproteobacteria > Stenotrophomonas)
Derived from the reference map by orthology, which does not show that the pathway is active here.

Reactions:
- Chorismate <=> Isochorismate (R01717, EC 5.4.4.2). Catalysed by isochorismate synthase: RKE57_12115.
- Isochorismate => (2S,3S)-2,3-Dihydro-2,3-dihydroxybenzoate. Isochorismate + H2O <=> (2S,3S)-2,3-Dihydro-2,3-dihydroxybenzoate + Pyruvate (R03037, EC 3.3.2.1). Catalysed by bifunctional isochorismate lyase / aryl carrier protein: RKE57_12105.
- (2S,3S)-2,3-Dihydro-2,3-dihydroxybenzoate => 2,3-Dihydroxybenzoate. (2S,3S)-2,3-Dihydro-2,3-dihydroxybenzoate + NAD+ <=> 2,3-Dihydroxybenzoate + NADH + H+ (R01505, EC 1.3.1.28). Catalysed by 2,3-dihydro-2,3-dihydroxybenzoate dehydrogenase: RKE57_12090.
- 2,3-Dihydroxybenzoate => Enterochelin. 6 ATP + 3 2,3-Dihydroxybenzoate + 3 L-Serine <=> Enterochelin + 6 AMP + 6 Diphosphate (R07644, EC 6.3.2.14). Catalysed by bifunctional isochorismate lyase / aryl carrier protein: RKE57_12105; 2,3-dihydroxybenzoate---[aryl-carrier protein] ligase: RKE57_12110; L-serine---[L-seryl-carrier protein] ligase: RKE57_12095.

The pathway described above: Biosynthesis of siderophore group nonribosomal peptides - Stenotrophomonas geniculata
KEGG pathway sgen01053
Class: Metabolism > Metabolism of terpenoids and polyketides
